UDP-alpha-D-xylose biosynthesis in Rhodinocichla rosea

Class: Nucleotide-sugar biosynthesis. Proteins placed by automatic annotation (unreviewed entries).

Sub-pathway: UDP-alpha-D-xylose from UDP-alpha-D-glucuronate
Step 1 of 1: UDP-glucuronate decarboxylase (EC 4.1.1.35). Genes: Uxs1 (RHOROS_R03884, A0A7K8RT67)
  UDP-alpha-D-glucuronate + H(+) = UDP-alpha-D-xylose + CO2 [RHEA:23916]
